A KEGG organism pathway
Organism: Rickettsia rhipicephali (Prokaryotes > Bacteria > Alphaproteobacteria > Rickettsia)
Genes are placed on KEGG's reference pathway by orthology. The organism may not use every step.

[Reactions]
- L-Selenomethionine => Selenomethionyl-tRNA(Met). ATP + L-Selenomethionine + tRNA(Met) <=> AMP + Diphosphate + Selenomethionyl-tRNA(Met) (R04773, EC 6.1.1.10). Catalysed by methionyl-tRNA synthetase: MCC_06420.

The pathway described above: Selenocompound metabolism - Rickettsia rhipicephali
KEGG pathway rre00450
Class: Metabolism > Metabolism of other amino acids
